Tricarboxylic acid cycle in Desulfoscipio gibsoniae DSM 7213

Class: Carbohydrate metabolism. Proteins placed by automatic annotation (unreviewed entries).

Sub-pathway: isocitrate from oxaloacetate
Step 1 of 2: citrate synthase (unknown stereospecificity) (EC 2.3.3.16); citrate (Si)-synthase (EC 2.3.3.1). Genes: Desgi_2412 (R4KQA9)
  oxaloacetate + acetyl-CoA + H2O = citrate + CoA + H(+) [RHEA:16845]

Sub-pathway: succinate from succinyl-CoA (ligase route)
Step 1 of 1: succinate--CoA ligase (ADP-forming) (EC 6.2.1.5); succinate--CoA ligase (GDP-forming) (EC 6.2.1.4). Genes: sucC (Desgi_1954, R4KFM3), sucD (Desgi_1955, R4KLH0)
  succinate + ATP + CoA = succinyl-CoA + ADP + phosphate [RHEA:17661]
  GTP + succinate + CoA = succinyl-CoA + GDP + phosphate [RHEA:22120]

Not placed at a step:
Other members. Genes: Desgi_1576 (R4KD18)
